MapMan bin: Amino acid metabolism > biosynthesis > glutamate family > glutamate-derived amino acids > arginine > carbamoyl phosphate synthetase heterodimer > small subunit
Species: Cardamine hirsuta
Database: MapMan bin assignment (PLAZA 5.0)
Identifier: 4.1.1.1.2.1.2
Parent bin: Amino acid metabolism > biosynthesis > glutamate family > glutamate-derived amino acids > arginine > carbamoyl phosphate synthetase heterodimer

Genes assigned to this bin (1):
- CARHR038270
